Organism: Xanthomonas pisi. Proteins placed by automatic annotation (unreviewed entries).

Sub-pathway: L-valine from pyruvate
Step 1 of 4: acetolactate synthase (EC 2.2.1.6). Genes: XpiCFBP4643_20395 (A0A2S7CVH4)
  2 pyruvate + H(+) = (2S)-2-acetolactate + CO2 [RHEA:25249]
Step 2 of 4: ketol-acid reductoisomerase (NADP(+)) (EC 1.1.1.86); ketol-acid reductoisomerase [NAD(P)(+)] (EC 1.1.1.383). Genes: ilvC (XpiCFBP4643_20400, A0A2S7CVE5)
  (2R)-2,3-dihydroxy-3-methylbutanoate + NADP(+) = (2S)-2-acetolactate + NADPH + H(+) [RHEA:22068]
  (2R,3R)-2,3-dihydroxy-3-methylpentanoate + NADP(+) = (S)-2-ethyl-2-hydroxy-3-oxobutanoate + NADPH + H(+) [RHEA:13493]
Step 3 of 4: dihydroxy-acid dehydratase (EC 4.2.1.9). Genes: ilvD (XpiCFBP4643_09615, A0A2S7D4I9)
  (2R,3R)-2,3-dihydroxy-3-methylpentanoate = (S)-3-methyl-2-oxopentanoate + H2O [RHEA:27694]
  (2R)-2,3-dihydroxy-3-methylbutanoate = 3-methyl-2-oxobutanoate + H2O [RHEA:24809]
Step 4 of 4: branched-chain-amino-acid transaminase (EC 2.6.1.42). Genes: XpiCFBP4643_01280 (A0A2S7D8S9)
  L-leucine + 2-oxoglutarate = 4-methyl-2-oxopentanoate + L-glutamate [RHEA:18321]
  L-isoleucine + 2-oxoglutarate = (S)-3-methyl-2-oxopentanoate + L-glutamate [RHEA:24801]
  L-valine + 2-oxoglutarate = 3-methyl-2-oxobutanoate + L-glutamate [RHEA:24813]

Pathway: L-valine biosynthesis (amino-acid biosynthesis) in Xanthomonas pisi.
